L-proline degradation into L-glutamate in Saliniradius amylolyticus

Class: Amino-acid degradation. Proteins placed by automatic annotation (unreviewed entries).

Sub-pathway: L-glutamate from L-proline
Step 2 of 2: L-glutamate gamma-semialdehyde dehydrogenase (EC 1.2.1.88); proline dehydrogenase (EC 1.5.5.2). Genes: putA (HMF8227_00538, A0A2S2E064)
  L-glutamate 5-semialdehyde + NAD(+) + H2O = L-glutamate + NADH + 2 H(+) [RHEA:30235]
  L-proline + a quinone = (S)-1-pyrroline-5-carboxylate + a quinol + H(+) [RHEA:23784]
